Metabolic network rhea_ARATH of Arabidopsis thaliana (Mouse-ear cress): one group of reactions.

- glutathione peroxidase: 2 glutathione + H2O2 <=> glutathione disulfide + 2 H2O [generic compartment 1]. Genes: GPX2 or GPX5 or GPX8 or GPX3 or GPX4 or GPX7
- peroxidase: 2 a phenolic donor + H2O2 <=> 2 a phenolic radical donor + 2 H2O [generic compartment 1]. Genes: AT1G49570 or AT1G68850 or AT1G71695 or AT2G18140 or AT2G18150 or AT2G18980 or AT2G22420 or AT2G34060 or AT2G38380 or AT2G38390 or AT2G39040 or AT2G41480 or AT2G43480 or AT3G01190 or AT3G03670 or AT3G21770 or AT3G28200 or PRXCA or PRXCB or AT3G49960 or Prx37 or AT4G08780 or AT4G11290 or RCI3 or AT4G16270 or AT4G17690 or PRXR1 or AT4G30170 or AT4G31760 or AT4G36430 or PER4 or PRX52 or PA2 or AT5G06730 or AT5G15180 or AT5G19880 or AT5G19890 or AT1G14550 or RHS18 or AT5G24070 or AT5G40150 or PER64 or AT5G47000 or AT5G51890 or AT5G58390 or AT5G58400 or AT5G64100 or AT1G24110 or AT5G64110 or AT5G64120 or AT5G66390 or RHS19 or AT1G30870 or AT1G34510 or AT1G44970 or AT1G77100 or AT2G24800 or AT1G05240 or AT2G35380 or AT2G37130 or AT3G17070 or AT1G05250 or AT3G32980 or AT3G50990 or AT4G25980 or AT4G26010 or AT4G33420 or AT4G33870 or AT4G37520 or AT4G37530 or AT5G14130 or AT5G17820 or AT5G39580 or PAP17 or PAP26
- phospholipid-hydroperoxide glutathione peroxidase: a hydroxy polyunsaturated fatty acid + glutathione disulfide + H2O <=> a hydroperoxy polyunsaturated fatty acid + 2 glutathione [generic compartment 1]. Genes: GPX1 or GPX6
- thioredoxin-dependent peroxiredoxin: [thioredoxin]-dithiol + a hydroperoxide <=> [thioredoxin]-disulfide + an alcohol + H2O [generic compartment 1]. Genes: AT3G11630 or 2-Cys Prx B or PRXQ or PER1
- glutaredoxin-dependent peroxiredoxin: [glutaredoxin]-dithiol + a hydroperoxide <=> [glutaredoxin]-disulfide + an alcohol + H2O [generic compartment 1]. Genes: AT1G65990 or TPX1 or TPX2 or AT1G60740 or AT3G52960 or PRXIIF
- L-ascorbate peroxidase: L-dehydroascorbate + 2 H2O <=> L-ascorbate + H2O2 [generic compartment 1]. Genes: APX1 or APX2 or APX3 or APX5 or APX6 or SAPX or TAPX
- catalase: 2 H2O2 <=> O2 + 2 H2O [generic compartment 1]. Genes: CAT1 or CAT2 or CAT3

Group: Oxidoreductases: acting on a peroxide as acceptor (EC 1.11)
